Phytohormone action > auxin > conjugation and degradation > indole-3-acetic acid carboxyl methyltransferase (MES17)
Coffea canephora, MapMan bin assignment (PLAZA 5.0)

Identifier: 11.2.3.2
Parent bin: Phytohormone action > auxin > conjugation and degradation

Genes assigned to this bin (1):
- Cc02_g05160
